Ascorbate and aldarate metabolism - Streptomyces koyangensis
KEGG pathway sky00053
Organism: Streptomyces koyangensis (Prokaryotes > Bacteria > Actinomycetota > Streptomyces)
Projected from a reference pathway through KEGG orthologs, so not all of it need apply to this organism.
Class: Metabolism > Carbohydrate metabolism

Reactions
  UDP-glucose => UDP-glucuronate. UDP-glucose + H2O + 2 NAD+ <=> UDP-glucuronate + 2 NADH + 2 H+ (R00286, EC 1.1.1.22). Catalysed by UDPglucose 6-dehydrogenase: D0C37_11500.
  Ascorbate => L-Ascorbate 6-phosphate. Protein N(pi)-phospho-L-histidine + Ascorbate <=> Protein histidine + L-Ascorbate 6-phosphate (R07671, EC 2.7.1.194). Catalysed by ascorbate PTS system EIIA or EIIAB component: D0C37_03095; ascorbate PTS system EIIC component: D0C37_03090.
  L-Ribulose 5-phosphate <=> D-Xylulose 5-phosphate (R05850, EC 5.1.3.4). Catalysed by L-ribulose-5-phosphate 4-epimerase: araD (D0C37_14840).
  D-Glucuronolactone <=> D-Glucarate. D-Glucuronolactone + NAD+ + 2 H2O <=> D-Glucarate + NADH + H+ (R02957, EC 1.2.1.3). Catalysed by aldehyde dehydrogenase (NAD+): D0C37_18780, D0C37_21655.
  2,5-Dioxopentanoate <=> 2-Oxoglutarate. 2,5-Dioxopentanoate + NADP+ + H2O <=> 2-Oxoglutarate + NADPH + H+ (R00264, EC 1.2.1.3). Catalysed by aldehyde dehydrogenase (NAD+): D0C37_18780, D0C37_21655.
